Pentose phosphate pathway in Amantichitinum ursilacus IGB 41
Subsystem of EMBL GEMs Amantichitinum ursilacus IGB 41, a genome-scale metabolic model of Amantichitinum ursilacus IGB 41. It holds 14 reactions and 11 genes.
The model file names no subsystems; reactions are grouped by the subsystem or pathway that their identifiers have in BiGG, VMH, KEGG or MetaCyc, so a group may be only a fragment of its pathway.

1. Glucose 6-phosphate dehydrogenase, EC 1.1.1.49
   D-Glucose 6-phosphate + NADP+ <-> 6-phospho-D-glucono-1,5-lactone + H+ + NADPH  (cytosol)
   Genes: WP_053937380.1

2. 6-phosphogluconolactonase, EC 3.1.1.31
   6-phospho-D-glucono-1,5-lactone + H2O -> 6-Phospho-D-gluconate + H+  (cytosol)
   Genes: WP_053937379.1 or WP_053939912.1

3. 6-phosphogluconate dehydratase, EC 4.2.1.12
   6-Phospho-D-gluconate -> 2-Dehydro-3-deoxy-D-gluconate 6-phosphate + H2O  (cytosol)
   Genes: WP_053937381.1

4. 2-dehydro-3-deoxy-phosphogluconate aldolase, EC 4.1.2.55
   2-Dehydro-3-deoxy-D-gluconate 6-phosphate -> Glyceraldehyde 3-phosphate + Pyruvate  (cytosol)
   Genes: WP_053937382.1

5. Transaldolase, EC 2.2.1.2
   Glyceraldehyde 3-phosphate + Sedoheptulose 7-phosphate <-> D-Erythrose 4-phosphate + D-Fructose 6-phosphate  (cytosol)
   Genes: WP_053936800.1

6. Sedoheptulose 1,7-bisphosphate D-glyceraldehyde-3-phosphate-lyase, EC 4.1.2.13
   Sedoheptulose 1,7-bisphosphate <-> Dihydroxyacetone phosphate + D-Erythrose 4-phosphate  (cytosol)

7. Transketolase, EC 2.2.1.1
   D-Erythrose 4-phosphate + D-Xylulose 5-phosphate <-> D-Fructose 6-phosphate + Glyceraldehyde 3-phosphate  (cytosol)
   Genes: WP_053938855.1

8. Transketolase, EC 2.2.1.1
   Alpha-D-Ribose 5-phosphate + D-Xylulose 5-phosphate <-> Glyceraldehyde 3-phosphate + Sedoheptulose 7-phosphate  (cytosol)
   Genes: WP_053938855.1

9. Phosphofructokinase (s7p), EC 2.7.1.11
   ATP + Sedoheptulose 7-phosphate -> ADP + H+ + Sedoheptulose 1,7-bisphosphate  (cytosol)
   Genes: WP_053936111.1

10. Phosphogluconate dehydrogenase, EC 1.1.1.44
   6-Phospho-D-gluconate + NADP+ -> CO2 + NADPH + D-Ribulose 5-phosphate  (cytosol)
   Genes: WP_053936011.1

11. Ribulose 5-phosphate 3-epimerase, EC 5.1.3.1
   D-Ribulose 5-phosphate <-> D-Xylulose 5-phosphate  (cytosol)
   Genes: WP_053935805.1

12. Ribose-5-phosphate isomerase, EC 5.3.1.6
   Alpha-D-Ribose 5-phosphate <-> D-Ribulose 5-phosphate  (cytosol)
   Genes: WP_053938695.1

13. Glucose 6 phosphate isomerase, EC 5.3.1.9
   D-Glucose 6-phosphate <-> Beta D glucose 6 phosphate  (cytosol)

14. Beta-D-Glucose-6-phosphate NADP+ 1-oxoreductase, EC 1.1.1.49
   NADP+ + Beta D glucose 6 phosphate -> 6-phospho-D-glucono-1,5-lactone + H+ + NADPH  (cytosol)
   Genes: WP_053937380.1